# Protein modification > phosphorylation > CAMK protein kinase superfamily > SNF1-related protein kinase (SnRK2)

Organism: Durio zibethinus
Source: MapMan bin assignment (PLAZA 5.0)

Genes assigned to this bin (13):
Duzib052G0082, Duzib084G0686, Duzib093G0089, Duzib116G0619, Duzib132G0088, Duzib132G0149, Duzib132G0507, Duzib147G0351, Duzib147G0994, Duzib147G1071, Duzib187G1600, Duzib248G1367, Duzib264G0932

Identifier: 18.4.5.2
Parent bin: Protein modification > phosphorylation > CAMK protein kinase superfamily
